Pathway: Flagellar assembly - Hominenteromicrobium mulieris
KEGG pathway hmb02040
Organism: Hominenteromicrobium mulieris (Prokaryotes > Bacteria > Clostridia > Hominenteromicrobium)
The steps and any description are KEGG's general ones. This genome's genes are matched to them by orthology.
Only part of this genome's gene assignments is listed here.
Class: Cellular Processes > Cell motility

## Genes
* ACI0CA_03600: transporter substrate-binding domain-containing protein [K02424]
